Oxidative phosphorylation in Amycolatopsis keratiniphila

Class: Energy metabolism. Proteins placed by automatic annotation (unreviewed entries).

Member: cytochrome-c oxidase (EC 7.1.1.9). Genes: coxA (AORI_5511, R4SXM0), coxA (AORI_5260, R4TBL0), coxA (AORI_6509, R4TE88)
  4 Fe(II)-[cytochrome c] + O2 + 8 H(+)(in) = 4 Fe(III)-[cytochrome c] + 2 H2O + 4 H(+)(out) [RHEA:11436]
